IMP biosynthesis via salvage pathway in Schizosaccharomyces cryophilus OY26

Class: Purine metabolism. Proteins placed by automatic annotation (unreviewed entries).

Other members. Genes: SPOG_02245 (S9XBC8)
